EBI3
Organism: Homo sapiens
Evidence: text mining, prediction, high-throughput screens or automatic expansion of pathway diagrams; not curated as such by hand
Identifier: Q14213
Protein name: Interleukin-27 subunit beta

Text-mined or predicted regulation:
- Transcription factors without a cited paper, each regulates transcription of EBI3: ADNP, ZNF24 [ReMap, DoRothEA confidence D]; BATF, BCL11A, BCL3, BRCA1, CCNT2, CEBPB, CHD2, E2F1, E2F6, ELK4, EP300, FOS, FOSL1, FOSL2, GABPA, GATA1, GATA2, GTF2B, GTF2F1, HDAC2, HEY1, HMGN3, HNF4G, IRF1, IRF4, JUN, JUNB, JUND, MAFK, MAX, MXI1, MYC, NANOG, NFYA, NFYB, PAX5, POLR3A, POU2F2, RAD21, REST, RFX5, SIN3A, SMARCA4, SMARCB1, SMARCC1, SMARCC2, SMC3, SP1, SP2, STAT1, STAT3, TAF1, TAF7, TBP, TCF12, TFAP2A, USF1, USF2, WRNIP1, YY1, ZBTB7A, ZEB1 [ENCODE-distal]; CTCF, EGR1, HNF4A, TFAP2C, ZNF263 [ENCODE-distal, PAZAR, DoRothEA confidence D]; EBF1 [ENCODE-distal, ENCODE-proximal]; ETS1 [RegNetwork, TRED, DoRothEA confidence D]